FAD biosynthesis in Camelimonas lactis

Class: Cofactor biosynthesis. Proteins placed by automatic annotation (unreviewed entries).

Sub-pathway: FAD from FMN
Step 1 of 1: FAD synthase (EC 2.7.7.2); riboflavin kinase (EC 2.7.1.26). Genes: EV666_101348 (A0A4R2GYE9)
  FMN + ATP + H(+) = FAD + diphosphate [RHEA:17237]
  riboflavin + ATP = FMN + ADP + H(+) [RHEA:14357]
